Galactose metabolism in Mycobacterium senuense

Class: Carbohydrate metabolism. Proteins placed by automatic annotation (unreviewed entries).

Member: UDP-glucose--hexose-1-phosphate uridylyltransferase (EC 2.7.7.12). Genes: galT (MSEN_38780, A0A7I9XQX3)
  alpha-D-galactose 1-phosphate + UDP-alpha-D-glucose = alpha-D-glucose 1-phosphate + UDP-alpha-D-galactose [RHEA:13989]
